Lipopolysaccharide biosynthesis in Proteus mirabilis HI4320

Class: Bacterial outer membrane biogenesis. Proteins placed by automatic annotation (unreviewed entries).

Member: 3-deoxy-manno-octulosonate-8-phosphatase (EC 3.1.3.45). Genes: kdsC (PMI3652, B4EXK2)
  3-deoxy-alpha-D-manno-2-octulosonate-8-phosphate + H2O = 3-deoxy-alpha-D-manno-oct-2-ulosonate + phosphate [RHEA:11500]
Member: Kdo2-lipid IVA acyltransferase (EC 2.3.1.241). Genes: htrB (PMI1686, B4EYY3)
  an alpha-Kdo-(2->4)-alpha-Kdo-(2->6)-lipid IVA + a fatty acyl-[ACP] = an alpha-Kdo-(2->4)-alpha-Kdo-(2->6)-(acyl)-lipid IVA + holo-[ACP] [RHEA:69396]
Member: acyl-Kdo2-lipid IVA acyltransferase (EC 2.3.1.243). Genes: msbB (PMI1154, B4EVU1)
  an alpha-Kdo-(2->4)-alpha-Kdo-(2->6)-(acyl)-lipid IVA + a fatty acyl-[ACP] = an alpha-Kdo-(2->4)-alpha-Kdo-(2->6)-lipid A + holo-[ACP] [RHEA:69400]
Member: Kdo2-lipid IVA palmitoleoyltransferase (EC 2.3.1.242). Genes: ddg (PMI0808, B4ET77)
  an alpha-Kdo-(2->4)-alpha-Kdo-(2->6)-lipid IVA + a fatty acyl-[ACP] = an acyl-alpha-Kdo-(2->4)-alpha-Kdo-(2->6)-lipid IVA + holo-[ACP] [RHEA:74287]
Member: Kdo2-lipid A phosphotransferase (EC 2.7.4.29). Genes: lpxT (PMI0832, B4ET99)
  an alpha-Kdo-(2->4)-alpha-Kdo-(2->6)-lipid A + di-trans,octa-cis-undecaprenyl diphosphate = an alpha-D-Kdo-(2->4)-alpha-D-Kdo-(2->6)-lipid A 1-diphosphate + di-trans,octa-cis-undecaprenyl phosphate [RHEA:74291]
